Predicted complex CALHM2-GJB3-GJB5-INKA1 and others
Organism: Homo sapiens
Complex Portal accession: CPX-13197

Components:
GJB3 (Gap junction beta-3 protein, UniProt O75712)
GJB5 (Gap junction beta-5 protein, UniProt O95377)
INKA1 (PAK4-inhibitor INKA1, UniProt Q96EL1)
CALHM2 (Calcium homeostasis modulator protein 2, UniProt Q9HA72)
PRND (Prion-like protein doppel, UniProt Q9UKY0)

hu.MAP: huMAP3_11075.1
Evidence: machine learning method evidence used in automatic assertion (ECO:0008004)